L-asparagine biosynthesis I

Organism: Citrullus lanatus subsp. vulgaris cv. Charleston Gray
Source: WatermelonCyc enzyme list, placed on PMN pathways by enzyme name (computationally predicted pathway/genome database)

Identifier: ASPARAGINE-BIOSYNTHESIS
Pathway class: L-asparagine Biosynthesis
Part of: superpathway of L-asparagine biosynthesis
Linked pathways: L-aspartate -> L-aspartate biosynthesis
Evidence in the reference record: experimental

Summary (from the reference record of this pathway):
In addition to be a building block for protein synthesis, asparagine, along with glutamate, glutamine, and aspartate are used to transport nitrogen through out the plant, and they represent 70% total free amino acids in Arabidopsis. Nitrogen is first assimilated from the soil into glutamine and glutamate via glutamine synthetase and glutamate synthase, and later into aspartate and asparagine via aspartate aminotransferase and asparagine synthetase. There are six genes in Arabidopsis that encode aspartate aminotransferase, two for the cytosolic isoform (ASP2 and ASP4), two (ASP5 and AtAAT) for the chloroplast, one (ASP1) for mitochondrial, and one (ASP3) for peroxisomal. ASP2 encodes the major cytosolic isoform. It is responsible for synthesizing the bulk of aspartate in the light, which supplies the precursor for asparagine synthesis in the dark[PMID 12068109]. The chloroplast, mitochondrial and peroxisomal isoforms, along with malate dehydrogenase, are predicted to be involved in shuttling reducing powers (NADH) between subcellular compartments via the malate-aspartate shuttle[PMID 16623902]. There are three genes in Arabidopsis encoding asparagine synthetase. ASN1 and ASN2 are the predominantly expressed genes, and they are mainly detected in the shoots. ASN1 is indicated to be involved in asparagine synthesis in the dark, for nitrogen storage and transport. ASN2 is predicted to be involved in asparagine synthesis in the light, for protein biosynthesis, or for ammonia detoxification under ammonia rich conditions[PMID 9881155].

Reaction steps:
1. ATP + L-aspartate + L-glutamine + H2O => AMP + diphosphate + L-asparagine + L-glutamate + H+ (EC 6.3.5.4; ASNSYNB-RXN)
   enzyme: L-aspartate:L-glutamine amido-ligase (AMP-forming), encoded by CLCG08G009820, CLCG08G009830, CLCG08G009860, CLCG01G018770, CLCG02G019460

Genes (5): CLCG08G009820, CLCG08G009830, CLCG08G009860, CLCG01G018770, CLCG02G019460
